Pathway: Carotenoid biosynthesis - Mangrovimonas sp. YM274
KEGG pathway mang00906
Organism: Mangrovimonas sp. YM274 (Prokaryotes > Bacteria > Bacteroidota > Mangrovimonas)
Projected from a reference pathway through KEGG orthologs, so not all of it need apply to this organism.
Class: Metabolism > Metabolism of terpenoids and polyketides

Zeaxanthin biosynthesis, lycopene => beta-carotene => zeaxanthin (module M01045, partly present):
1. Lycopene => gamma-Carotene. Reaction R05341. No gene is listed for this step.
2. gamma-Carotene => beta-Carotene. Reaction R03824. No gene is listed for this step.
3. beta-Carotene => beta-Cryptoxanthin. beta-Carotene + 2 Reduced ferredoxin + H+ + Oxygen <=> beta-Cryptoxanthin + 2 Oxidized ferredoxin + H2O (R07558, EC 1.14.15.24). Catalysed by beta-carotene 3-hydroxylase: RBH95_04840.
4. beta-Cryptoxanthin => Zeaxanthin. beta-Cryptoxanthin + 2 Reduced ferredoxin + H+ + Oxygen <=> Zeaxanthin + 2 Oxidized ferredoxin + H2O (R07559, EC 1.14.15.24). Catalysed by beta-carotene 3-hydroxylase: RBH95_04840.

Further reactions:
* 15-cis-Phytoene => all-trans-Phytofluene. 15-cis-Phytoene + Acceptor <=> all-trans-Phytofluene + Reduced acceptor (R09692, EC 1.3.99.28, 1.3.99.29, 1.3.99.31). Catalysed by phytoene desaturase: crtI (RBH95_04850).
* all-trans-Phytofluene => all-trans-zeta-Carotene. all-trans-Phytofluene + Acceptor <=> all-trans-zeta-Carotene + Reduced acceptor (R04787, EC 1.3.99.28, 1.3.99.29, 1.3.99.31). Catalysed by phytoene desaturase: crtI.
* all-trans-zeta-Carotene => all-trans-Neurosporene. all-trans-zeta-Carotene + Reduced acceptor + Oxygen <=> all-trans-Neurosporene + 2 H2O + Acceptor (R04798, EC 1.3.99.26, 1.3.99.28, 1.3.99.31). Catalysed by phytoene desaturase: crtI.
* all-trans-Neurosporene => Lycopene. all-trans-Neurosporene + Reduced acceptor + Oxygen <=> Lycopene + Acceptor + 2 H2O (R04800, EC 1.3.99.26, 1.3.99.31). Catalysed by phytoene desaturase: crtI.
* alpha-Carotene => Zeinoxanthin. alpha-Carotene + 2 Reduced ferredoxin + H+ + Oxygen <=> Zeinoxanthin + 2 Oxidized ferredoxin + H2O (R07530, EC 1.14.15.24). Catalysed by beta-carotene 3-hydroxylase: RBH95_04840.
* Canthaxanthin => Phoenicoxanthin. Canthaxanthin + 2 Reduced ferredoxin + H+ + Oxygen <=> Phoenicoxanthin + 2 Oxidized ferredoxin + H2O (R07568, EC 1.14.15.24). Catalysed by beta-carotene 3-hydroxylase: RBH95_04840.
* Phoenicoxanthin => Astaxanthin. Phoenicoxanthin + 2 Reduced ferredoxin + H+ + Oxygen <=> Astaxanthin + 2 Oxidized ferredoxin + H2O (R07572, EC 1.14.15.24). Catalysed by beta-carotene 3-hydroxylase: RBH95_04840.
* alpha-Cryptoxanthin => Lutein. alpha-Cryptoxanthin + 2 Reduced ferredoxin + H+ + Oxygen <=> Lutein + 2 Oxidized ferredoxin + H2O (R07851, EC 1.14.15.24). Catalysed by beta-carotene 3-hydroxylase: RBH95_04840.
* Echinenone => 3'-Hydroxyechinenone. Echinenone + 2 Reduced ferredoxin + H+ + Oxygen <=> 3'-Hydroxyechinenone + 2 Oxidized ferredoxin + H2O (R07561, EC 1.14.15.24). Catalysed by beta-carotene 3-hydroxylase: RBH95_04840.
* 3'-Hydroxyechinenone => Adonixanthin. 3'-Hydroxyechinenone + 2 Reduced ferredoxin + H+ + Oxygen <=> Adonixanthin + 2 Oxidized ferredoxin + H2O (R07569, EC 1.14.15.24). Catalysed by beta-carotene 3-hydroxylase: RBH95_04840.
* Echinenone => 3-Hydroxyechinenone. Echinenone + 2 Reduced ferredoxin + H+ + Oxygen <=> 3-Hydroxyechinenone + 2 Oxidized ferredoxin + H2O (R07562, EC 1.14.15.24). Catalysed by beta-carotene 3-hydroxylase: RBH95_04840.
* 3-Hydroxyechinenone => Adonixanthin. 3-Hydroxyechinenone + 2 Reduced ferredoxin + H+ + Oxygen <=> Adonixanthin + 2 Oxidized ferredoxin + H2O (R07570, EC 1.14.15.24). Catalysed by beta-carotene 3-hydroxylase: RBH95_04840.
